Organism: Flavobacterium omnivorum. Proteins placed by automatic annotation (unreviewed entries).

Sub-pathway: L-homocysteine from S-adenosyl-L-homocysteine
Step 1 of 1: adenosylhomocysteinase (EC 3.13.2.1). Genes: ahcY (SAMN04488062_101220, A0A1G7VWL8)
  S-adenosyl-L-homocysteine + H2O = L-homocysteine + adenosine [RHEA:21708]

Pathway: L-homocysteine biosynthesis (amino-acid biosynthesis) in Flavobacterium omnivorum.
